Organism: Streptomyces liangshanensis. Proteins placed by automatic annotation (unreviewed entries).

Member: 5-amino-6-(D-ribitylamino)uracil--L-tyrosine 4-hydroxyphenyl transferase (EC 2.5.1.147); 7,8-didemethyl-8-hydroxy-5-deazariboflavin synthase (EC 4.3.1.32). Genes: HA039_20010 (A0A6G9H8Z2)
  5-amino-6-(D-ribitylamino)uracil + L-tyrosine + S-adenosyl-L-methionine = 5-amino-5-(4-hydroxybenzyl)-6-(D-ribitylimino)-5,6-dihydrouracil + 2-iminoacetate + 5'-deoxyadenosine + L-methionine + H(+) [RHEA:55200]
  5-amino-5-(4-hydroxybenzyl)-6-(D-ribitylimino)-5,6-dihydrouracil + S-adenosyl-L-methionine = 7,8-didemethyl-8-hydroxy-5-deazariboflavin + 5'-deoxyadenosine + L-methionine + NH4(+) + H(+) [RHEA:55204]

Pathway: coenzyme F0 biosynthesis (cofactor biosynthesis) in Streptomyces liangshanensis.
